Organism: Davidia involucrata
Source: MapMan bin assignment (PLAZA 5.0)

Genes assigned to this bin (3):
- Dinv16340
- Dinv16341
- Dinv24034

MapMan bin: Lipid metabolism > sphingolipid biosynthesis > sphingoid long-chain base phosphate phosphatase
Identifier: 5.4.9
Parent bin: Lipid metabolism > sphingolipid biosynthesis
